D-glycero-D-manno-heptose 7-phosphate biosynthesis in Pedobacter metabolipauper

Class: Carbohydrate biosynthesis. Proteins placed by automatic annotation (unreviewed entries).

Sub-pathway: D-glycero-alpha-D-manno-heptose 7-phosphate and D-glycero-beta-D-manno-heptose 7-phosphate from sedoheptulose 7-phosphate
Step 1 of 1: D-sedoheptulose-7-phosphate isomerase (EC 5.3.1.28). Genes: gmhA (ATK78_2856, A0A4R6SSI4)
  2 D-sedoheptulose 7-phosphate = D-glycero-alpha-D-manno-heptose 7-phosphate + D-glycero-beta-D-manno-heptose 7-phosphate [RHEA:27489]
